Organism: archaeon GW2011 AR20, genome GCA_000830315.1 (Other_Archaea); 1 of 12 orthologous groups of one pathway present.

- ArgF, Ornithine carbamoyltransferase (COG0078; EC 2.1.3.3): QT11_C0001G0630 (AJF62771.1, 297 aa)
  carbamoyl phosphate + L-ornithine = L-citrulline + phosphate + H(+)
Not found in this genome: ArgA (COG1246), ArgJ (COG1364), ArgB (COG0548), ArgC (COG0002), ArgD (COG0160), ArgD (COG4992), ArgE (COG0624), CarA (COG0505), CarB (COG0458), ArgG (COG0137), ArgH (COG0165)

Pathway or system: Arginine biosynthesis.
